Nucleotide interconversion in Bifidobacterium kashiwanohense DSM 21854
Subsystem of AGORA2 Bifidobacterium kashiwanohense DSM 21854, a genome-scale metabolic model of Bifidobacterium kashiwanohense DSM 21854, version 2.01. It holds 38 reactions and 28 genes.

1. Adenylate Kinase, EC 2.7.4.3
   AMP + ATP ⇌ 2 ADP  (cytosol)
   Genes: g.239945.CDS.295

2. adenylate kinase (Inorganic triphosphate), EC 2.7.4.3
   AMP + triphosphate(5-) ⇌ ADP + Diphosphate  (cytosol)
   Genes: g.239945.CDS.295

3. Adenylate Cyclase, EC 4.6.1.1
   ATP → 3,5-cyclic AMP(1-) + Diphosphate  (cytosol)
   Genes: (g.239945.CDS.1516 or g.239945.CDS.1417) or (g.239945.CDS.1417 or g.239945.CDS.1516)

4. Adenosine Kinase, EC 2.7.1.20, 2.7.1.74
   Adenosine + ATP → ADP + AMP + proton  (cytosol)
   Genes: g.239945.CDS.629

5. ADPribose Diphosphatase, EC 3.6.1.13
   ADPribose + Water → AMP + 2 proton + alpha-D-Ribose 5-phosphate  (cytosol)
   Genes: g.239945.CDS.274 or g.239945.CDS.288

6. Adenylosuccinate Synthase, EC 6.3.4.4
   L-aspartate + GTP + IMP → N6-(1,2-Dicarboxyethyl)-AMP + GDP + 2 proton + hydrogenphosphate  (cytosol)
   Genes: g.239945.CDS.1604

7. 3, 5-Bisphosphate Nucleotidase, EC 3.1.3.7, 3.1.3.97
   Water + adenosine 3,5-bismonophosphate(4-) → AMP + hydrogenphosphate  (cytosol)

8. Deoxyguanylate Kinase (dGMP:ATP), EC 2.7.4.12, 2.7.4.13, 2.7.4.8
   ATP + dGMP ⇌ ADP + dGDP  (cytosol)
   Genes: g.239945.CDS.461 or g.239945.CDS.461

9. Deoxyuridine Phosphorylase, EC 2.4.2.1, 2.4.2.2, 2.4.2.3, 2.4.2.4
   Deoxyuridine + hydrogenphosphate ⇌ 2-Deoxy-D-ribose 1-phosphate + uracil  (cytosol)
   Genes: g.239945.CDS.696 or g.239945.CDS.21

10. Guanosine ribohydrolase, EC 3.2.2.1
   Guanosine + Water → Guanine + D-ribose  (cytosol)
   Genes: g.239945.CDS.285 or g.239945.CDS.1465 or g.239945.CDS.824

11. IMP Dehydrogenase, EC 1.1.1.205
   Water + IMP + Nicotinamide adenine dinucleotide → proton + Nicotinamide adenine dinucleotide - reduced + Xanthosine 5-phosphate  (cytosol)
   Genes: g.239945.CDS.1748 or g.239945.CDS.519

12. GMP Synthase, EC 6.3.5.2
   ATP + L-glutamine + Water + Xanthosine 5-phosphate → AMP + L-glutamate + GMP + 2 proton + Diphosphate  (cytosol)
   Genes: g.239945.CDS.1131 or g.239945.CDS.1859

13. Guanylate Kinase (GMP:ATP), EC 2.7.4.8
   ATP + GMP ⇌ ADP + GDP  (cytosol)
   Genes: g.239945.CDS.461 or g.239945.CDS.461

14. guanylate kinase (GMPdATP), EC 2.7.4.8
   dATP + GMP ⇌ dADP + GDP  (cytosol)
   Genes: g.239945.CDS.461

15. ATP:AMP Phosphotransferase Ec:2.7.4.11
   ATP + dAMP(2-) ⇌ ADP + dADP  (cytosol)
   Genes: g.239945.CDS.295

16. Inosine hydrolase, EC 3.2.2.8
   Water + Inosine → Hypoxanthine + D-ribose  (cytosol)
   Genes: g.239945.CDS.824 or g.239945.CDS.1465 or g.239945.CDS.285

17. Nucleoside-Diphosphate Kinase (ATP:GDP), EC 2.7.4.6
   ATP + GDP ⇌ ADP + GTP  (cytosol)

18. Nucleoside-Diphosphate Kinase (ATP:UDP), EC 2.7.4.6
   ATP + UDP ⇌ ADP + UTP  (cytosol)

19. CTP Synthase (NH3), EC 6.3.4.2
   ATP + Ammonium + UTP → ADP + CTP + 2 proton + hydrogenphosphate  (cytosol)
   Genes: g.239945.CDS.1581 or g.239945.CDS.1467

20. dCTP deaminase, EC 3.5.4.13
   CTP + Water + proton → Ammonium + UTP  (cytosol)
   Genes: g.239945.CDS.1788

21. ribonucleoside-triphosphate reductase (UTP), EC 1.17.4.2
   Reduced thioredoxin + UTP → dUTP + Water + Oxidized thioredoxin  (cytosol)
   Genes: g.239945.CDS.45

22. ribonucleoside-triphosphate reductase (CTP), EC 1.17.4.2
   CTP + Reduced thioredoxin → dCTP + Water + Oxidized thioredoxin  (cytosol)
   Genes: g.239945.CDS.45

23. dCTP deaminase, EC 3.5.4.13
   dCTP + Water + proton → dUTP + Ammonium  (cytosol)
   Genes: g.239945.CDS.1788

24. Purine-Nucleoside Phosphorylase (Adenosine), EC 2.4.2.1
   Adenosine + hydrogenphosphate ⇌ Adenine + alpha-D-Ribose 1-phosphate  (cytosol)
   Genes: g.239945.CDS.696

25. Purine-Nucleoside Phosphorylase (Xanthosine), EC 2.4.2.-, 2.4.2.1
   hydrogenphosphate + xanthosine ⇌ alpha-D-Ribose 1-phosphate + Xanthine  (cytosol)
   Genes: g.239945.CDS.696

26. Ribonucleoside-Diphosphate Reductase (ADP), EC 1.17.4.1
   ADP + Reduced thioredoxin → dADP + Water + Oxidized thioredoxin  (cytosol)
   Genes: g.239945.CDS.1045 and (g.239945.CDS.1012 or g.239945.CDS.1448) and g.239945.CDS.1877

27. Ribonucleoside-Diphosphate Reductase (GDP), EC 1.17.4.1
   GDP + Reduced thioredoxin → dGDP + Water + Oxidized thioredoxin  (cytosol)
   Genes: g.239945.CDS.1045 and (g.239945.CDS.1012 or g.239945.CDS.1448) and g.239945.CDS.1877

28. Ribonucleoside-Diphosphate Reductase (CDP), EC 1.17.4.1
   CDP + Reduced thioredoxin → dCDP + Water + Oxidized thioredoxin  (cytosol)
   Genes: (g.239945.CDS.1012 or g.239945.CDS.1448) and g.239945.CDS.1045 and g.239945.CDS.1877

29. Ribonucleoside-Diphosphate Reductase (UDP), EC 1.17.4.1
   Reduced thioredoxin + UDP → dUDP + Water + Oxidized thioredoxin  (cytosol)
   Genes: g.239945.CDS.1045 and (g.239945.CDS.1012 or g.239945.CDS.1448) and g.239945.CDS.1877

30. ATP:dUMP Phosphotransferase, EC 3.2.1.18
   ATP + dUMP ⇌ ADP + dUDP  (cytosol)
   Genes: g.239945.CDS.461

31. ribonucleoside-triphosphate reductase (ATP), EC 1.17.4.2
   ATP + Reduced thioredoxin → dATP + Water + Oxidized thioredoxin  (cytosol)
   Genes: g.239945.CDS.45

32. ribonucleoside-triphosphate reductase (GTP), EC 1.17.4.2
   GTP + Reduced thioredoxin → dGTP + Water + Oxidized thioredoxin  (cytosol)
   Genes: g.239945.CDS.45

33. Thymidylate Synthase, EC 2.1.1.45
   dUMP + 5,10-Methylenetetrahydrofolate → 7,8-Dihydrofolate + dTMP  (cytosol)
   Genes: g.239945.CDS.783

34. DTMP Kinase, EC 2.7.4.12, 2.7.4.13, 2.7.4.9
   ATP + dTMP → ADP + dTDP  (cytosol)
   Genes: g.239945.CDS.1418

35. Nucleoside-Diphosphate Kinase (ATP:dTDP), EC 2.7.4.6
   ATP + dTDP ⇌ ADP + dTTP  (cytosol)

36. UMP Kinase, EC 2.7.4.14, 2.7.4.22, 2.7.4.4
   ATP + UMP ⇌ ADP + UDP  (cytosol)
   Genes: g.239945.CDS.295 or g.239945.CDS.461

37. Guanosine Aminohydrolase, EC 3.5.4.15
   Guanosine + Water + proton ⇌ Ammonium + xanthosine  (cytosol)
   Genes: g.239945.CDS.990

38. Xanthosine hydrolase, EC 3.2.2.8
   Water + xanthosine → D-ribose + Xanthine  (cytosol)
   Genes: g.239945.CDS.1465 or g.239945.CDS.285 or g.239945.CDS.824

Genes: g.239945.CDS.295, g.239945.CDS.1516, g.239945.CDS.1417, g.239945.CDS.629, g.239945.CDS.274, g.239945.CDS.288, g.239945.CDS.1604, g.239945.CDS.1581, g.239945.CDS.1467, g.239945.CDS.1788, g.239945.CDS.461, g.239945.CDS.1418, g.239945.CDS.696, g.239945.CDS.21, g.239945.CDS.1131, g.239945.CDS.1859, g.239945.CDS.285, g.239945.CDS.1465, g.239945.CDS.824, g.239945.CDS.1748, g.239945.CDS.519, g.239945.CDS.1045, g.239945.CDS.1012, g.239945.CDS.1448, g.239945.CDS.1877, g.239945.CDS.45, g.239945.CDS.783, g.239945.CDS.990